# Glycosaminoglycan biosynthesis - keratan sulfate - Acromyrmex echinatior (Panamanian leafcutter ant)
KEGG pathway aec00533
Organism: Acromyrmex echinatior (Panamanian leafcutter ant) (Eukaryotes > Animals > Insects > Hymenoptera)
The steps and any description are KEGG's general ones. This genome's genes are matched to them by orthology.
Class: Metabolism > Glycan biosynthesis and metabolism

## Genes
FucT6 (105153391): alpha-(1,6)-fucosyltransferase [K00717; EC 2.4.1.68]
105146595: carbohydrate sulfotransferase 5-like isoform X1 [K09671; EC 2.8.2.-]
